Organism: Xanthomonas oryzae pv. oryzae PXO99A, genome GCF_000019585.2 (Gammaproteobacteria); 3 of 5 orthologous groups of one pathway present.

- XapA, Purine nucleoside phosphorylase (COG0005; EC 2.4.2.1): PXO_RS14415 (WP_027703687.1, 250 aa)
  (1) a purine D-ribonucleoside + phosphate = a purine nucleobase + alpha-D-ribose 1-phosphate. (2) a purine 2'-deoxy-D-ribonucleoside + phosphate = a purine nucleobase + 2-deoxy-alpha-D-ribose 1-phosphate
- Apt, Adenine/guanine phosphoribosyltransferases (COG0503; EC 2.4.2.7): PXO_RS09130 (WP_012444712.1, 186 aa)
  AMP + diphosphate = 5-phospho-alpha-D-ribose 1-diphosphate + adenine
- HptA, Hypoxanthine-guanine phosphoribosyltransferase (COG0634; EC 2.4.2.8): PXO_RS14420 (WP_011408257.1, 184 aa)
  IMP + diphosphate = hypoxanthine + 5-phospho-alpha-D-ribose 1-diphosphate
Not found in this genome: DeoD (COG0813), Hpt1 (COG2236)

Pathway or system: Purine salvage.
